Valine, leucine and isoleucine degradation in unclassified Ruminococcaceae (metagenomic species pangenome msp_0291)
Subsystem of Gut microbiome atlas model msp_0291, a genome-scale metabolic model of unclassified Ruminococcaceae (metagenomic species pangenome msp_0291). It holds 7 reactions.
The model file names no subsystems; reactions are grouped by the subsystem or pathway that their identifiers have in BiGG, VMH, KEGG or MetaCyc, so a group may be only a fragment of its pathway.

1. Propanoyl-CoA:carbon-dioxide ligase (ADP-forming) (rxn01355), EC 6.4.1.3
   ATP + Propionyl-CoA + H2CO3 => ADP + Phosphate + H+ + D-methylmalonyl-CoA  (cytosol)

2. L-Isoleucine:2-oxoglutarate aminotransferase (rxn01575), EC 2.6.1.42
   2-Oxoglutarate + L-Isoleucine <=> L-Glutamate + 3MOP  (cytosol)

3. L-Leucine:2-oxoglutarate aminotransferase (rxn00806), EC 2.6.1.42, 2.6.1.6, 2.6.1.67
   2-Oxoglutarate + L-Leucine <=> L-Glutamate + 4MOP  (cytosol)

4. L-Valine:2-oxoglutarate aminotransferase (rxn00903), EC 2.6.1.42, 2.6.1.6
   2-Oxoglutarate + L-Valine <=> L-Glutamate + 3-Methyl-2-oxobutanoate  (cytosol)

5. L-Valine:NAD+ oxidoreductase(deaminating) (rxn01045), EC 1.4.1.9
   NADH + NH3 + H+ + 3-Methyl-2-oxobutanoate => H2O + NAD + L-Valine  (cytosol)

6. L-leucine:NAD+ oxidoreductase(deaminating) (rxn00804), EC 1.4.1.9
   NADH + NH3 + H+ + 4MOP => H2O + NAD + L-Leucine  (cytosol)

7. (3R)-beta-Leucine:NAD+ oxidoreductase(deaminating) (rxn02783), EC 1.4.1.9
   NADH + NH3 + H+ + beta-Ketoisocaproate => H2O + NAD + L-beta-Leucine  (cytosol)